MapMan bin: Coenzyme metabolism > prenylquinone biosynthesis > ubiquinone biosynthesis > 4-hydroxybenzoate:polyprenyl diphosphate transferase (COQ2)
Species: Sequoiadendron giganteum
Database: MapMan bin assignment (PLAZA 5.0)
Identifier: 7.8.3.1
Parent bin: Coenzyme metabolism > prenylquinone biosynthesis > ubiquinone biosynthesis

Genes assigned to this bin (4):
SEGI_19125, SEGI_29356, SEGI_31034, SEGI_11824
